Organism: Linderina pennispora. Proteins placed by automatic annotation (unreviewed entries).

Sub-pathway: XMP from IMP
Step 1 of 1: IMP dehydrogenase (EC 1.1.1.205). Genes: DL89DRAFT_222861 (A0A1Y1W9V6)
  IMP + NAD(+) + H2O = XMP + NADH + H(+) [RHEA:11708]

Pathway: XMP biosynthesis via de novo pathway (purine metabolism) in Linderina pennispora.
